One subsystem of AGORA2 Staphylococcus aureus ST228 18412, a genome-scale metabolic model of Staphylococcus aureus ST228 18412, version 2.01: 71 reactions and 35 genes.

- N-Acetyl-beta-D-mannosaminyl-1,4-N-acetyl-D- glucosaminyldiphosphoundecaprenol + 45 CDPglycerol <-> 45 CMP + 45 H+ + Prenol-45n teichoic acid in the cytosol. CDP-glycerol polyglycerophosphate glycerophosphotransferase, encoded by unknown gene and Staphylococcus_aureus_ST228_18412__.RAST.CDS.591.
- 45 D-alanine + 45 ATP + Prenol-45n teichoic acid -> 45 AMP + 45 H2O + 45 Diphosphate + Prenol-45n teichoic acid-alanine substituted in the cytosol. D-alanine-polyphosphoribitol ligase, encoded by Staphylococcus_aureus_ST228_18412__.RAST.CDS.800 and Staphylococcus_aureus_ST228_18412__.RAST.CDS.799 and Staphylococcus_aureus_ST228_18412__.RAST.CDS.802 and Staphylococcus_aureus_ST228_18412__.RAST.CDS.801.
- Peptidoglycan polymer (n-1 subunits) + Prenol-45n teichoic acid-alanine substituted <-> glycerol teichoic acid (n=45), linked, D-ala substituted + Undecaprenyl phosphate in the cytosol. Teichoic acid D-alanine substituted export, encoded by (Staphylococcus_aureus_ST228_18412__.RAST.CDS.1744 or Staphylococcus_aureus_ST228_18412__.RAST.CDS.589) and (Staphylococcus_aureus_ST228_18412__.RAST.CDS.590 or Staphylococcus_aureus_ST228_18412__.RAST.CDS.1743).
- UDP-N-acetyl-alpha-D-glucosamine(2-) + Undecaprenyl phosphate -> UMP + Undecaprenyl diphospho N-acetyl-glucosamine in the cytosol. UDP-N-acetylglucosamine:undecaprenylphosphate N-acetylglucosamine -1-phosphate transferase (EC 2.7.8.33), encoded by Staphylococcus_aureus_ST228_18412__.RAST.CDS.698.
- H2O + 30 UDP-N-acetyl-D-galactosamine(2-) + 30 UDPglucose <-> minor teichoic acid (acetylgalactosamine glucose phosphate, n=30) + 30 UDP + 30 UMP in the cytosol. Minor teichoic acid synthesis (n=30), no gene assigned.
- 45 UDP-N-acetyl-D-galactosamine(2-) + 45 UDP-D-glucuronate <-> 45 H+ + teichuronic acid (GlcA + GalNac, 45 repeating unit) + 45 UDP + 45 UMP in the cytosol. teichuronic acid n=45 unlinked GalNAc-GlcA repeated, encoded by unknown genes and Staphylococcus_aureus_ST228_18412__.RAST.CDS.101 and unknown genes.
- UDP-N-acetylmuramoyl-L-alanyl-gamma-D-glutamyl-L-lysyl-D-alanyl-D-alanine + Undecaprenyl phosphate -> Undecaprenyl-diphospho-N-acetylmuramoyl-L-alanyl-gamma-D-glutamyl-L-lysyl-D-alanyl-D-alanine + UMP in the cytosol. phospho-N-acetylmuramoyl-pentapeptide-transferase (gamma-glutamate) (EC 2.7.8.13), encoded by Staphylococcus_aureus_ST228_18412__.RAST.CDS.1050.
- Undecaprenyl-diphospho-N-acetylmuramoyl-L-alanyl-gamma-D-glutamyl-L-lysyl-D-alanyl-D-alanine + UDP-N-acetyl-alpha-D-glucosamine(2-) -> H+ + Undecaprenyl-diphospho-N-acetylmuramoyl-(N-acetylglucosamine)-L-alanyl-gamma-D-glutamyl-L-lysyl-D-alanyl-D-alanine + UDP in the cytosol. UDP-N-acetylglucosamine-N-acetylmuramyl-(pentapeptide)pyrophosphoryl-undecaprenol N-acetylglucosamine transferase (EC 2.4.1.227), encoded by Staphylococcus_aureus_ST228_18412__.RAST.CDS.1292.
- ATP + Ammonium + Undecaprenyl-diphospho-N-acetylmuramoyl-(N-acetylglucosamine)-L-alanyl-gamma-D-glutamyl-L-lysyl-D-alanyl-D-alanine -> ADP + H+ + phosphate + Undecaprenyl-diphospho-N-acetylmuramoyl-(N-acetylglucosamine)-L-alanyl-D-isoglutaminyl-L-lysyl-D-alanyl-D-alanine in the cytosol. glutamine synthetase (uaaGgla) (EC 6.3.1.2), encoded by Staphylococcus_aureus_ST228_18412__.RAST.CDS.1179.
- Undecaprenyl phosphate + UDP-N-acetylmuramoyl-L-alanyl-D-glutamyl-meso-2,6-diaminopimeloyl-D-alanyl-D-alanine -> Undecaprenyl-diphospho-N-acetylmuramoyl-L-alanyl-D-glutamyl-meso-2,6-diaminopimeloyl-D-alanyl-D-alanine + UMP in the cytosol. phospho-N-acetylmuramoyl-pentapeptide-transferase (meso-2,6-diaminopimelate) (EC 2.7.8.13), encoded by Staphylococcus_aureus_ST228_18412__.RAST.CDS.1050.
- UDP-N-acetyl-alpha-D-glucosamine(2-) + Undecaprenyl-diphospho-N-acetylmuramoyl-L-alanyl-D-glutamyl-meso-2,6-diaminopimeloyl-D-alanyl-D-alanine -> H+ + Undecaprenyl-diphospho-N-acetylmuramoyl-(N-acetylglucosamine)-L-ala-D-glu-meso-2,6-diaminopimeloyl-D-ala-D-ala + UDP in the cytosol. UDP-N-acetylglucosamine-N-acetylmuramyl-(pentapeptide)pyrophosphoryl-undecaprenol N-acetylglucosamine transferase (EC 2.4.1.227), encoded by Staphylococcus_aureus_ST228_18412__.RAST.CDS.1292.
- ATP + Ammonium + Undecaprenyl-diphospho-N-acetylmuramoyl-(N-acetylglucosamine)-L-ala-D-glu-meso-2,6-diaminopimeloyl-D-ala-D-ala -> ADP + H+ + phosphate + Undecaprenyl-diphospho-N-acetylmuramoyl-(N-acetylglucosamine)-L-alanyl-D-glutaminyl-meso-2,6-diaminopimeloyl-D-alanyl-D-alanine in the cytosol. glutamine synthetase (uaagmda) (EC 6.3.1.2), encoded by Staphylococcus_aureus_ST228_18412__.RAST.CDS.1179.
- Peptidoglycan polymer (n-1 subunits) + H+ + Undecaprenyl-diphospho-N-acetylmuramoyl-(N-acetylglucosamine)-L-ala-D-glu-meso-2,6-diaminopimeloyl-D-ala-D-ala -> Peptidoglycan polymer (n subunits) + CO2 + Undecaprenyl diphosphate in the cytosol. Peptidoglycan subunit synthesis, encoded by Staphylococcus_aureus_ST228_18412__.RAST.CDS.1603 or Staphylococcus_aureus_ST228_18412__.RAST.CDS.1324.
- H2O + Undecaprenyl diphosphate -> H+ + phosphate + Undecaprenyl phosphate in the cytosol. undecaprenyl-diphosphatase (EC 3.6.1.27), encoded by Staphylococcus_aureus_ST228_18412__.RAST.CDS.635.
- Peptidoglycan polymer (n-1 subunits) + Prenol-45n teichoic acid-glucose substituted <-> glycerol teichoic acid (n=45), linked, glucose substituted + Undecaprenyl phosphate in the cytosol. Teichoic acid glucose substituted export, encoded by (Staphylococcus_aureus_ST228_18412__.RAST.CDS.590 or Staphylococcus_aureus_ST228_18412__.RAST.CDS.1743) and (Staphylococcus_aureus_ST228_18412__.RAST.CDS.1744 or Staphylococcus_aureus_ST228_18412__.RAST.CDS.589).
- Peptidoglycan polymer (n-1 subunits) + Prenol-45n teichoic acid <-> glycerol teichoic acid (n=45), linked, unsubstituted + Undecaprenyl phosphate in the cytosol. Teichoic acid unsubstituted export, encoded by (Staphylococcus_aureus_ST228_18412__.RAST.CDS.1743 or Staphylococcus_aureus_ST228_18412__.RAST.CDS.590) and (Staphylococcus_aureus_ST228_18412__.RAST.CDS.1744 or Staphylococcus_aureus_ST228_18412__.RAST.CDS.589).
- Prenol-45n teichoic acid + 45 UDPglucose <-> 45 H+ + Prenol-45n teichoic acid-glucose substituted + 45 UDP in the cytosol. Polyglycerol-phosphate alpha-glucosyltransferase, encoded by Staphylococcus_aureus_ST228_18412__.RAST.CDS.517 or Staphylococcus_aureus_ST228_18412__.RAST.CDS.518 or Staphylococcus_aureus_ST228_18412__.RAST.CDS.50 or Staphylococcus_aureus_ST228_18412__.RAST.CDS.901 or Staphylococcus_aureus_ST228_18412__.RAST.CDS.51.
- Acetyl-CoA + D-Glucosamine 1-phosphate -> N-Acetyl-D-glucosamine 1-phosphate + CoA + H+ in the cytosol. glucosamine-1-phosphate N-acetyltransferase (EC 2.3.1.157), encoded by 1075082.3.447_5_4.peg.
- ATP + Ammonium + Undecaprenyl-diphospho-N-acetylmuramoyl-(N-acetylglucosamine)-L-alanyl-D-glutamyl-L-lysyl-D-alanyl-D-alanine -> ADP + H+ + phosphate + Undecaprenyl-diphospho-N-acetylmuramoyl-(N-acetylglucosamine)-L-alanyl-D-glutaminyl-L-lysyl-D-alanyl-D-alanine in the cytosol. glutamine synthetase (uaaAgld) (EC 6.3.1.2), encoded by Staphylococcus_aureus_ST228_18412__.RAST.CDS.1179.
- Glycerol 3-phosphate + fa6coa,Iso-C16:0 CoA Isohexadecanoyl-CoA <-> 1-hexadecanoyl-sn-glycerol 3-phosphate + CoA in the cytosol. Hexadecanoyl(palmitoyl)-glycerol-3-phosphate O-acyltransferase, encoded by Staphylococcus_aureus_ST228_18412__.RAST.CDS.1099 and Staphylococcus_aureus_ST228_18412__.RAST.CDS.1227.
- 1,2-Diisoheptadecanoyl-sn-glycerol + UDPglucose <-> H+ + Monoglucosyl-1,2 diisoheptadecanoylglycerol + UDP in the cytosol. isoheptadecanoyl-UDP-glucosyltransferase (monoglucosyl), encoded by Staphylococcus_aureus_ST228_18412__.RAST.CDS.884.
- Monoglucosyl-1,2 diisoheptadecanoylglycerol + UDPglucose <-> Diglucosyl-1,2 diisoheptadecanoylglycerol + H+ + UDP in the cytosol. isoheptadecanoyl-UDP-glucosyltransferase (diglucosyl), encoded by Staphylococcus_aureus_ST228_18412__.RAST.CDS.884.
- 1,2-Diisopentadecanoyl-sn-glycerol + UDPglucose <-> H+ + Monoglucosyl-1,2 diisopentadecanoylglycerol + UDP in the cytosol. isopentadecanoyl-UDP-glucosyltransferase (monoglucosyl), encoded by Staphylococcus_aureus_ST228_18412__.RAST.CDS.884.
- Monoglucosyl-1,2 diisopentadecanoylglycerol + UDPglucose <-> Diglucosyl-1,2 diisopentadecanoylglycerol + H+ + UDP in the cytosol. isopentadecanoyl-UDP-glucosyltransferase (diglucosyl), encoded by Staphylococcus_aureus_ST228_18412__.RAST.CDS.884.
- 1,2-Diisotetradecanoyl-sn-glycerol + UDPglucose <-> H+ + Monoglucosyl-1,2 diisotetradecanoylglycerol + UDP in the cytosol. isotetradecanoyl-UDP-glucosyltransferase (monoglucosyl), encoded by Staphylococcus_aureus_ST228_18412__.RAST.CDS.884.
- Monoglucosyl-1,2 diisotetradecanoylglycerol + UDPglucose <-> Diglucosyl-1,2 diisotetradecanoylglycerol + H+ + UDP in the cytosol. isotetradecanoyl-UDP-glucosyltransferase (diglucosyl), encoded by Staphylococcus_aureus_ST228_18412__.RAST.CDS.884.
- 1,2-Diisohexadecanoyl-sn-glycerol + UDPglucose <-> H+ + Monoglucosyl-1,2 diisohexadecanoylglycerol + UDP in the cytosol. isohexadecanoyl-UDP-glucosyltransferase (monoglucosyl), encoded by Staphylococcus_aureus_ST228_18412__.RAST.CDS.884.
- Monoglucosyl-1,2 diisohexadecanoylglycerol + UDPglucose <-> Diglucosyl-1,2 diisohexadecanoylglycerol + H+ + UDP in the cytosol. isohexadecanoyl-UDP-glucosyltransferase (diglucosyl), encoded by Staphylococcus_aureus_ST228_18412__.RAST.CDS.884.
- 1,2-Diacyl-sn-glycerol (ditetradecanoyl, n-C14:0) + UDPglucose <-> H+ + Monoglucosyl-1,2 dimyristoylglycerol + UDP in the cytosol. Myristoyl-UDP-glucosyltransferase monoglucosyl, encoded by Staphylococcus_aureus_ST228_18412__.RAST.CDS.884.
- Monoglucosyl-1,2 dimyristoylglycerol + UDPglucose <-> Diglucosyl-1,2 dimyristoylglycerol + H+ + UDP in the cytosol. Myristoyl-UDP-glucosyltransferase diglucosyl, encoded by Staphylococcus_aureus_ST228_18412__.RAST.CDS.884.
- D-Glucosamine 1-phosphate <-> D-Glucosamine 6-phosphate in the cytosol. phosphoglucosamine mutase (EC 5.4.2.10), encoded by 1075082.3.2000_3.peg or 1075082.3.2330_3.peg.
- 1,2-Diacyl-sn-glycerol (dihexadecanoyl, n-C16:0) + UDPglucose <-> H+ + Monoglucosyl-1,2 dipalmitoylglycerol + UDP in the cytosol. Palmitoyl-UDP-glucosyltransferase monoglucosyl, encoded by Staphylococcus_aureus_ST228_18412__.RAST.CDS.884.
- Monoglucosyl-1,2 dipalmitoylglycerol + UDPglucose <-> Diglucosyl-1,2 dipalmitoylglycerol + H+ + UDP in the cytosol. Palmitoyl-UDP-glucosyltransferase diglucosyl, encoded by Staphylococcus_aureus_ST228_18412__.RAST.CDS.884.
- Glycerol 3-phosphate + Stearoyl-CoA (n-C18:0CoA) -> 1-octadecanoyl-sn-glycerol 3-phosphate + CoA in the cytosol. Stearoyl-glycerol-3-phosphate O-acyltransferase, encoded by Staphylococcus_aureus_ST228_18412__.RAST.CDS.1227 and Staphylococcus_aureus_ST228_18412__.RAST.CDS.1099.
- 1,2-Diacyl-sn-glycerol (dioctadecanoyl, n-C18:0) + UDPglucose -> H+ + Monoglucosyl-1,2 distearoylglycerol + UDP in the cytosol. Stearoyl-UDP-glucosyltransferase monoglucosyl, encoded by Staphylococcus_aureus_ST228_18412__.RAST.CDS.884.
- Monoglucosyl-1,2 distearoylglycerol + UDPglucose -> Diglucosyl-1,2 distearoylglycerol + H+ + UDP in the cytosol. Stearoyl-UDP-glucosyltransferase diglucosyl, encoded by Staphylococcus_aureus_ST228_18412__.RAST.CDS.884.
- Glycerol 3-phosphate + Tetradecanoyl-CoA (n-C14:0CoA) <-> 1-tetradecanoyl-sn-glycerol 3-phosphate + CoA in the cytosol. Tetradecanoyl-CoA(myristoyl)-glycerol-3-phosphate O-acyltransferase, encoded by Staphylococcus_aureus_ST228_18412__.RAST.CDS.1099 and Staphylococcus_aureus_ST228_18412__.RAST.CDS.1227.
- Myristoyllipoteichoic acid (n=24), linked, unsubstituted + 24 UDPglucose <-> 24 H+ + Myristoyllipoteichoic acid (n=24), linked, glucose substituted + 24 UDP in the cytosol. Myristoyl-lipoteichoic acid synthesis n=24 linked glucose substituted, encoded by Staphylococcus_aureus_ST228_18412__.RAST.CDS.517 or Staphylococcus_aureus_ST228_18412__.RAST.CDS.518 or Staphylococcus_aureus_ST228_18412__.RAST.CDS.51 or Staphylococcus_aureus_ST228_18412__.RAST.CDS.50 or Staphylococcus_aureus_ST228_18412__.RAST.CDS.901.
- Palmitoyllipoteichoic acid (n=24), linked, unsubstituted + 24 UDPglucose <-> 24 H+ + Palmitoyllipoteichoic acid (n=24), linked, glucose substituted + 24 UDP in the cytosol. Palmitoyl-lipoteichoic acid synthesis n=24 linked glucose substituted, encoded by Staphylococcus_aureus_ST228_18412__.RAST.CDS.517 or Staphylococcus_aureus_ST228_18412__.RAST.CDS.518 or Staphylococcus_aureus_ST228_18412__.RAST.CDS.51 or Staphylococcus_aureus_ST228_18412__.RAST.CDS.50 or Staphylococcus_aureus_ST228_18412__.RAST.CDS.901.
- Stearoyllipoteichoic acid (n=24), linked, unsubstituted + 24 UDPglucose <-> 24 H+ + Stearoyllipoteichoic acid (n=24), linked, glucose substituted + 24 UDP in the cytosol. Stearoyl-lipoteichoic acsd synthesis n=24 linked glucose substituted, encoded by Staphylococcus_aureus_ST228_18412__.RAST.CDS.518 or Staphylococcus_aureus_ST228_18412__.RAST.CDS.517 or Staphylococcus_aureus_ST228_18412__.RAST.CDS.50 or Staphylococcus_aureus_ST228_18412__.RAST.CDS.901 or Staphylococcus_aureus_ST228_18412__.RAST.CDS.51.
- Anteisopentadecanoyllipoteichoic acid (n=24), linked, unsubstituted + 24 UDPglucose <-> Anteisopentadecanoyllipoteichoic acid (n=24), linked, glucose substituted + 24 H+ + 24 UDP in the cytosol. Anteisopentadecanoyl-lipoteichoic acid synthesis n=24 linked glucose substituted, encoded by Staphylococcus_aureus_ST228_18412__.RAST.CDS.51 or Staphylococcus_aureus_ST228_18412__.RAST.CDS.50 or Staphylococcus_aureus_ST228_18412__.RAST.CDS.901 or Staphylococcus_aureus_ST228_18412__.RAST.CDS.517 or Staphylococcus_aureus_ST228_18412__.RAST.CDS.518.
- Anteisoheptadecanoyllipoteichoic acid (n=24), linked, unsubstituted + 24 UDPglucose <-> Anteisoheptadecanoyllipoteichoic acid (n=24), linked, glucose substituted + 24 H+ + 24 UDP in the cytosol. Anteisoheptadecanoyl-lipoteichoic acid synthesis n=24 linked glucose substituted, encoded by Staphylococcus_aureus_ST228_18412__.RAST.CDS.51 or Staphylococcus_aureus_ST228_18412__.RAST.CDS.901 or Staphylococcus_aureus_ST228_18412__.RAST.CDS.50 or Staphylococcus_aureus_ST228_18412__.RAST.CDS.517 or Staphylococcus_aureus_ST228_18412__.RAST.CDS.518.
- Isotetradecanoyllipoteichoic acid (n=24), linked, unsubstituted + 24 UDPglucose <-> 24 H+ + Isotetradecanoyllipoteichoic acid (n=24), linked, glucose substituted + 24 UDP in the cytosol. Isotetradecanoyl-lipoteichoic acid synthesis n=24 linked glucose substituted, encoded by Staphylococcus_aureus_ST228_18412__.RAST.CDS.901 or Staphylococcus_aureus_ST228_18412__.RAST.CDS.50 or Staphylococcus_aureus_ST228_18412__.RAST.CDS.51 or Staphylococcus_aureus_ST228_18412__.RAST.CDS.517 or Staphylococcus_aureus_ST228_18412__.RAST.CDS.518.
- Isopentadecanoyllipoteichoic acid (n=24), linked, unsubstituted + 24 UDPglucose <-> 24 H+ + Isopentadecanoyllipoteichoic acid (n=24), linked, glucose substituted + 24 UDP in the cytosol. Isopentadecanoyl-lipoteichoic acid synthesis n=24 linked glucose substituted, encoded by Staphylococcus_aureus_ST228_18412__.RAST.CDS.518 or Staphylococcus_aureus_ST228_18412__.RAST.CDS.517 or Staphylococcus_aureus_ST228_18412__.RAST.CDS.50 or Staphylococcus_aureus_ST228_18412__.RAST.CDS.901 or Staphylococcus_aureus_ST228_18412__.RAST.CDS.51.
- Isohexadecanoyllipoteichoic acid (n=24), linked, unsubstituted + 24 UDPglucose <-> 24 H+ + Isohexadecanoyllipoteichoic acid (n=24), linked, glucose substituted + 24 UDP in the cytosol. Isohexadecanoyl-lipoteichoic acid synthesis n=24 linked glucose substituted, encoded by Staphylococcus_aureus_ST228_18412__.RAST.CDS.517 or Staphylococcus_aureus_ST228_18412__.RAST.CDS.518 or Staphylococcus_aureus_ST228_18412__.RAST.CDS.901 or Staphylococcus_aureus_ST228_18412__.RAST.CDS.50 or Staphylococcus_aureus_ST228_18412__.RAST.CDS.51.
- Isoheptadecanoyllipoteichoic acid (n=24), linked, unsubstituted + 24 UDPglucose <-> 24 H+ + Isoheptadecanoyllipoteichoic acid (n=24), linked, glucose substituted + 24 UDP in the cytosol. Isoheptadecanoyl-lipoteichoic acid synthesis n=24 linked glucose substituted, encoded by Staphylococcus_aureus_ST228_18412__.RAST.CDS.901 or Staphylococcus_aureus_ST228_18412__.RAST.CDS.50 or Staphylococcus_aureus_ST228_18412__.RAST.CDS.51 or Staphylococcus_aureus_ST228_18412__.RAST.CDS.517 or Staphylococcus_aureus_ST228_18412__.RAST.CDS.518.
- 24 D-alanine + 24 ATP + Myristoyllipoteichoic acid (n=24), linked, unsubstituted -> 24 AMP + 24 H2O + Myristoyllipoteichoic acid (n=24), linked, D-alanine substituted + 24 Diphosphate in the cytosol. Myristoyl-lipoteichoic acid synthesis n=24 unlinked D-alanine substituted, encoded by Staphylococcus_aureus_ST228_18412__.RAST.CDS.802.
- 24 D-alanine + 24 ATP + Palmitoyllipoteichoic acid (n=24), linked, unsubstituted -> 24 AMP + 24 H2O + Palmitoyllipoteichoic acid (n=24), linked, D-alanine substituted + 24 Diphosphate in the cytosol. Palmitoyl-lipoteichoic acid synthesis n=24 unlinked D-alanine substituted, encoded by Staphylococcus_aureus_ST228_18412__.RAST.CDS.802.
- 24 D-alanine + 24 ATP + Stearoyllipoteichoic acid (n=24), linked, unsubstituted -> 24 AMP + 24 H2O + 24 Diphosphate + Stearoyllipoteichoic acid (n=24), linked, D-alanine substituted in the cytosol. Stearoyl-lipoteichoic acid synthesis n=24 unlinked D-alanine substituted, encoded by Staphylococcus_aureus_ST228_18412__.RAST.CDS.802.
- Anteisopentadecanoyllipoteichoic acid (n=24), linked, unsubstituted + 24 D-alanine + 24 ATP -> Anteisopentadecanoyllipoteichoic acid (n=24), linked, D-alanine substituted + 24 AMP + 24 H2O + 24 Diphosphate in the cytosol. Anteisopentadecanoyl-lipoteichoic acid synthesis n=24 unlinked D-alanine substituted, encoded by Staphylococcus_aureus_ST228_18412__.RAST.CDS.802.
- Anteisoheptadecanoyllipoteichoic acid (n=24), linked, unsubstituted + 24 D-alanine + 24 ATP -> Anteisoheptadecanoyllipoteichoic acid (n=24), linked, D-alanine substituted + 24 AMP + 24 H2O + 24 Diphosphate in the cytosol. Anteisoheptadecanoyl-lipoteichoic acid synthesis n=24 unlinked D-alanine substituted, encoded by Staphylococcus_aureus_ST228_18412__.RAST.CDS.802.
- 24 D-alanine + 24 ATP + Isotetradecanoyllipoteichoic acid (n=24), linked, unsubstituted -> 24 AMP + 24 H2O + Isotetradecanoyllipoteichoic acid (n=24), linked, D-alanine substituted + 24 Diphosphate in the cytosol. Isotetradecanoyl-lipoteichoic acid synthesis n=24 unlinked D-alanine substituted, encoded by Staphylococcus_aureus_ST228_18412__.RAST.CDS.802.
- 24 D-alanine + 24 ATP + Isopentadecanoyllipoteichoic acid (n=24), linked, unsubstituted -> 24 AMP + 24 H2O + Isopentadecanoyllipoteichoic acid (n=24), linked, D-alanine substituted + 24 Diphosphate in the cytosol. Isopentadecanoyl-lipoteichoic acid synthesis n=24 unlinked D-alanine substituted, encoded by Staphylococcus_aureus_ST228_18412__.RAST.CDS.802.
- 24 D-alanine + 24 ATP + Isohexadecanoyllipoteichoic acid (n=24), linked, unsubstituted -> 24 AMP + 24 H2O + Isohexadecanoyllipoteichoic acid (n=24), linked, D-alanine substituted + 24 Diphosphate in the cytosol. Isohexadecanoyl-lipoteichoic acid synthesis n=24 unlinked D-alanine substituted, encoded by Staphylococcus_aureus_ST228_18412__.RAST.CDS.802.
- 24 D-alanine + 24 ATP + Isoheptadecanoyllipoteichoic acid (n=24), linked, unsubstituted -> 24 AMP + 24 H2O + Isoheptadecanoyllipoteichoic acid (n=24), linked, D-alanine substituted + 24 Diphosphate in the cytosol. Isoheptadecanoyl-lipoteichoic acid synthesis n=24 unlinked D-alanine substituted, encoded by Staphylococcus_aureus_ST228_18412__.RAST.CDS.802.
- Myristoyllipoteichoic acid (n=24), linked, unsubstituted + 24 UDP-N-acetyl-alpha-D-glucosamine(2-) <-> 24 H+ + Myristoyllipoteichoic acid (n=24), linked, N-acetyl-D-glucosamine + 24 UDP in the cytosol. myristoyl-lipoteichoic acid synthesis (n=24), linked, N-acetylglucosamine substituted (EC 2.7.8.-), encoded by Staphylococcus_aureus_ST228_18412__.RAST.CDS.698.
- Palmitoyllipoteichoic acid (n=24), linked, unsubstituted + 24 UDP-N-acetyl-alpha-D-glucosamine(2-) <-> 24 H+ + Palmitoyllipoteichoic acid (n=24), linked, N-acetyl-D-glucosamine + 24 UDP in the cytosol. palmitoyl-lipoteichoic acid synthesis (n=24), linked, N-acetylglucosamine substituted (EC 2.7.8.-), encoded by Staphylococcus_aureus_ST228_18412__.RAST.CDS.698.
- Stearoyllipoteichoic acid (n=24), linked, unsubstituted + 24 UDP-N-acetyl-alpha-D-glucosamine(2-) <-> 24 H+ + Stearoyllipoteichoic acid (n=24), linked, N-acetyl-D-glucosamine + 24 UDP in the cytosol. stearoyl-lipoteichoic acid synthesis (n=24), linked, N-acetylglucosamine substituted (EC 2.7.8.-), encoded by Staphylococcus_aureus_ST228_18412__.RAST.CDS.698.
- Anteisopentadecanoyllipoteichoic acid (n=24), linked, unsubstituted + 24 UDP-N-acetyl-alpha-D-glucosamine(2-) <-> Anteisopentadecanoyllipoteichoic acid (n=24), linked, N-acetyl-D-glucosamine + 24 H+ + 24 UDP in the cytosol. anteisopentadecanoyl-lipoteichoic acid synthesis (n=24), linked, N-acetylglucosamine substituted (EC 2.7.8.-), encoded by Staphylococcus_aureus_ST228_18412__.RAST.CDS.698.
- Anteisoheptadecanoyllipoteichoic acid (n=24), linked, unsubstituted + 24 UDP-N-acetyl-alpha-D-glucosamine(2-) <-> Anteisoheptadecanoyllipoteichoic acid (n=24), linked, N-acetyl-D-glucosamine + 24 H+ + 24 UDP in the cytosol. anteisoheptadecanoyl-lipoteichoic acid synthesis (n=24), linked, N-acetylglucosamine substituted (EC 2.7.8.-), encoded by Staphylococcus_aureus_ST228_18412__.RAST.CDS.698.
- Isotetradecanoyllipoteichoic acid (n=24), linked, unsubstituted + 24 UDP-N-acetyl-alpha-D-glucosamine(2-) <-> 24 H+ + Isotetradecanoyllipoteichoic acid (n=24), linked, N-acetyl-D-glucosamine + 24 UDP in the cytosol. isotetradecanoyl-lipoteichoic acid synthesis (n=24), linked, N-acetylglucosamine substituted (EC 2.7.8.-), encoded by Staphylococcus_aureus_ST228_18412__.RAST.CDS.698.
- Isopentadecanoyllipoteichoic acid (n=24), linked, unsubstituted + 24 UDP-N-acetyl-alpha-D-glucosamine(2-) <-> 24 H+ + Isopentadecanoyllipoteichoic acid (n=24), linked, N-acetyl-D-glucosamine + 24 UDP in the cytosol. isopentadecanoyl-lipoteichoic acid synthesis (n=24), linked, N-acetylglucosamine substituted (EC 2.7.8.-), encoded by Staphylococcus_aureus_ST228_18412__.RAST.CDS.698.
- Isohexadecanoyllipoteichoic acid (n=24), linked, unsubstituted + 24 UDP-N-acetyl-alpha-D-glucosamine(2-) <-> 24 H+ + Isohexadecanoyllipoteichoic acid (n=24), linked, N-acetyl-D-glucosamine + 24 UDP in the cytosol. isohexadecanoyl-lipoteichoic acid synthesis (n=24), linked, N-acetylglucosamine substituted (EC 2.7.8.-), encoded by Staphylococcus_aureus_ST228_18412__.RAST.CDS.698.
- Isoheptadecanoyllipoteichoic acid (n=24), linked, unsubstituted + 24 UDP-N-acetyl-alpha-D-glucosamine(2-) <-> 24 H+ + Isoheptadecanoyllipoteichoic acid (n=24), linked, N-acetyl-D-glucosamine + 24 UDP in the cytosol. isoheptadecanoyl-lipoteichoic acid synthesis (n=24), linked, N-acetylglucosamine substituted (EC 2.7.8.-), encoded by Staphylococcus_aureus_ST228_18412__.RAST.CDS.698.
- H+ + NADPH + UDP-N-acetyl-3-O-(1-carboxyvinyl)-D-glucosamine -> NADP+ + UDP-N-acetylmuramate in the cytosol. UDP-N-acetylenolpyruvoylglucosamine reductase (EC 1.1.1.158), encoded by Staphylococcus_aureus_ST228_18412__.RAST.CDS.689.
- L-alanine + ATP + UDP-N-acetylmuramate -> ADP + H+ + phosphate + UDP-N-acetylmuramoyl-L-alanine in the cytosol. UDP-N-acetylmuramoyl-L-alanine synthetase (EC 6.3.2.8), encoded by Staphylococcus_aureus_ST228_18412__.RAST.CDS.1613.
- ATP + D-Glutamate + UDP-N-acetylmuramoyl-L-alanine -> ADP + H+ + phosphate + UDP-N-acetylmuramoyl-L-alanyl-D-glutamate in the cytosol. UDP-N-acetylmuramoyl-L-alanyl-D-glutamate synthetase (EC 6.3.2.9), encoded by Staphylococcus_aureus_ST228_18412__.RAST.CDS.1051.
- meso-2,6-Diaminoheptanedioate + ATP + UDP-N-acetylmuramoyl-L-alanyl-D-glutamate -> ADP + H+ + phosphate + UDP-N-acetylmuramoyl-L-alanyl-D-gamma-glutamyl-meso-2,6-diaminopimelate in the cytosol. UDP-N-acetylmuramoyl-L-alanyl-D-glutamyl-meso-2,6-diaminopimelate synthetase (EC 6.3.2.13), no gene assigned.
- D-Alanyl-D-alanine + ATP + UDP-N-acetylmuramoyl-L-alanyl-D-gamma-glutamyl-meso-2,6-diaminopimelate -> ADP + H+ + phosphate + UDP-N-acetylmuramoyl-L-alanyl-D-glutamyl-meso-2,6-diaminopimeloyl-D-alanyl-D-alanine in the cytosol. UDP-N-acetylmuramoyl-L-alanyl-D-glutamyl-meso-2,6-diaminopimeloyl-D-alanyl-D-alanine synthetase (EC 6.3.2.15), encoded by Staphylococcus_aureus_ST228_18412__.RAST.CDS.53.
- Farnesyl diphosphate + 8 Isopentenyl diphosphate -> 8 Diphosphate + Undecaprenyl diphosphate in the cytosol. Undecaprenyl diphosphate synthase (EC 2.5.1.31), encoded by Staphylococcus_aureus_ST228_18412__.RAST.CDS.1131.
- 2-Octaprenyl-6-methoxy-1,4-benzoquinone + S-Adenosyl-L-methionine -> 2-Octaprenyl-3-methyl-6-methoxy-1,4-benzoquinone + S-Adenosyl-L-homocysteine + H+ in the cytosol. URFGTT (EC 2.1.1.-), encoded by 1075082.3.1336_13.peg or 1075082.3.235_13.peg.

Subsystem: Cell wall biosynthesis